Trehalose degradation in Tenebrionibacter intestinalis

Class: Glycan degradation. Proteins placed by automatic annotation (unreviewed entries).

Sub-pathway: D-glucose from alpha,alpha-trehalose
Step 1 of 1: alpha,alpha-trehalase (EC 3.2.1.28). Genes: treF (JJB97_09425, A0A8K0XZF7)
  alpha,alpha-trehalose + H2O = alpha-D-glucose + beta-D-glucose [RHEA:32675]
